Organism: Oryza meridionalis
Source: OmeridionalisCyc enzyme list, placed on PMN pathways by enzyme name (computationally predicted pathway/genome database)

Steps:
1. β-D-fructofuranose 1,6-bisphosphate => hamamelose-2^1,5-bisphosphate
   no enzyme is linked to this step in the database
2. hamamelose-2^1,5-bisphosphate + 2 H2O => hamamelose + 2 phosphate
   no enzyme is linked to this step in the database
3. hamamelose => 2-carboxy-D-arabinitol
   no enzyme is linked to this step in the database
4. H2O + 2-carboxy-D-arabinitol 1-phosphate => phosphate + 2-carboxy-D-arabinitol (EC 3.1.3.63)
   enzyme: 2-carboxy-D-arabinitol-1-phosphatase, encoded by OMERI01G08730, OMERI11G02960

Genes (2): OMERI01G08730, OMERI11G02960

Pathway name: CA1P biosynthesis

Identifier: PWYQT-4433
Synonyms: 2-carboxy-D-arabinitol 1-phosphate biosynthesis
Pathway class: Sugar Derivative Biosynthesis

Summary (from the reference record of this pathway):
General Information: 2-carboxy-D-arabinitol 1-phosphate (CA1P) limits photosynthetic CO2 assimilation at low light because it is a potent, naturally occurring inhibitor of Rubisco (ribulose-1,5-bisphosphate carboxylase/oxygenase; see Calvin-Benson-Bassham cycle). Indeed, Rubisco is only active when an essential lysine residue within the large subunit is carbamylated with CO2 followed by coordination of Mg2+ to form a ternary complex at the catalytic site [PMID 11848907]. CA1P is a naturally occurring analogue of the transition-state of the carboxylase reaction. Its tight binding to the active site of carbamylated Rubisco inhibits the enzyme's catalytic activity [PMID 16593807]. CA1P is important in the diurnal regulation of photosynthesis, particularly during periods of low irradiance or darkness. On transition from dark to light, Rubisco activase promotes the release of CA1P from the catalytic site of Rubisco, and free CA1P is rendered noninhibitory by the action of a light-activated CA1P-phosphatase. CA1P has been shown to be synthesized in a variety of plant species including Arabidopsis thaliana [PMID 16668153] but its biosynthetic pathway has only been determined by radiotracer experiments [PMID 16669073, 11917127] and no enzymes of this biosynthetic process have been characterized.
